Galactose metabolism in Geodermatophilus siccatus

Class: Carbohydrate metabolism. Proteins placed by automatic annotation (unreviewed entries).

Member: UDP-glucose 4-epimerase (EC 5.1.3.2). Genes: SAMN05660642_00472 (A0A1G9LLH8), SAMN05660642_02786 (A0A1G9U5P3)
  UDP-alpha-D-glucose = UDP-alpha-D-galactose [RHEA:22168]
Other members. Genes: SAMN05660642_00119 (A0A1G9KRP4)
